A KEGG organism pathway
Organism: Panthera pardus (leopard) (Eukaryotes > Animals > Mammals > Carnivora)
Genes are placed on KEGG's reference pathway by orthology. The organism may not use every step.

[Interactions and regulation (reference wiring, genes placed by orthology)]
- TLR1 binds TLR2.
- TLR2 activates RAC1 and the complex of MYD88 + TOLLIP + TIRAP.
- RAC1 activates PIK3CB group (PIK3CB, PIK3CD, PIK3CA, PIK3R2, PIK3R3, PIK3R1).
- PIK3CB group indirectly activates AKT3/AKT2/AKT1.
- AKT3/AKT2/AKT1 indirectly activates NFKB1/RELA.
- NFKB1/RELA induces expression of TNF, IL1B, IL6, IL12A/IL12B, CXCL8, CCL5, 109251964 [CCL3]/109251965 [CCL3] and 109251966 [CCL4].
- LY96 binds TLR4.
- TLR4 activates MYD88.
- MYD88 activates the complex of IRAK1 + IRAK4 and FADD.
- FADD activates CASP8.
- The complex of IRAK1 + IRAK4 activates TRAF6.
- TRAF6 activates MAP3K7 and IRF5.
- MAP3K7 activates IKBKB, MAP2K3/MAP2K6 and MAP2K4/MAP2K7 by phosphorylation.
- IKBKB phosphorylates NFKBIA.
- NFKBIA inhibits NFKB1/RELA.
- MAP2K4/MAP2K7 phosphorylates MAPK8/MAPK10/MAPK9.
- MAPK8/MAPK10/MAPK9 phosphorylates FOS/JUN.
- FOS/JUN induces expression of TNF, IL1B, IL6, IL12A/IL12B, CXCL8, CCL5, 109251964 [CCL3]/109251965 [CCL3] and 109251966 [CCL4].
- MAP2K3/MAP2K6 phosphorylates MAPK11 group (MAPK11, MAPK12, MAPK14, MAPK13).
- MAPK11 group activates FOS/JUN.
- IRF5 induces expression of TNF, IL1B, IL6, IL12A/IL12B, CXCL8, CCL5, 109251964 [CCL3]/109251965 [CCL3], 109247112 [IFNA] group (109247112 [IFNA], 109247120 [IFNA], 109247123 [IFNA], 109261306 [IFNA], 109261307 [IFNA]) and IFNB1.
- IRF5 is linked to 109251966 [CCL4] (relation type not given).
- TLR6 binds TLR2.
- CD14 activates TLR4.
- The complex of MYD88 + TIRAP activates TRAF6.
- TAB1 binds TAB2 and MAP3K7.
- The complex of IKBKB + CHUK + IKBKG/109261721 [IKBKG] activates NFKB1.
- TLR5 activates MYD88.
- RIPK1 inhibits TRAF6.
- MAP3K8 inhibits NFKB1.
- MAP3K8 phosphorylates MAP2K1/MAP2K2.
- MAP2K1/MAP2K2 phosphorylates MAPK1/MAPK3.
- MAPK1/MAPK3 activates FOS/JUN.
- TLR9 activates MYD88.
- MYD88 activates IRAK1.
- TLR3 activates TICAM1.
- TICAM1 activates TRAF3 and the complex of TRAF6 + RIPK1.
- The complex of TRAF6 + RIPK1 activates MAP3K7.
- TRAF3 activates the complex of TBK1 + IKBKE.
- The complex of TBK1 + IKBKE activates IRF7 and IRF3 by phosphorylation.
- IRF7 induces expression of 109247112 [IFNA] group and IFNB1.
- IRF3 induces expression of CD40, CD80, CD86, IFNB1, CXCL10, CXCL11 and CXCL9.
- TLR7/TLR8 binds MYD88.
- IRAK4 binds TRAF6.
- IRAK4 activates IRAK1 by phosphorylation.
- IRAK1 activates IRF7 by phosphorylation.
- TRAF6 activates IRF7 by phosphorylation.
- SPP1/109261967 [SPP1] activates IRF7.
- CHUK phosphorylates IRF7.
- 109247112 [IFNA] group activates IFNAR1/IFNAR2.
- IFNAR1/IFNAR2 activates JAK1 and TYK2.
- TYK2 activates the complex of IRF9 + STAT2 + STAT1.
- The complex of IRF9 + STAT2 + STAT1 induces expression of CXCL10 and CXCL11.
- JAK1 activates the complex of IRF9 + STAT2 + STAT1.
- IFNB1 activates IFNAR1/IFNAR2.
- STAT1 induces expression of CXCL9.

[Genes]
- PIK3CB (109259912): phosphatidylinositol 4,5-bisphosphate 3-kinase catalytic subunit beta isoform [K00922; EC 2.7.1.153]
- PIK3CD (109274075): phosphatidylinositol 4,5-bisphosphate 3-kinase catalytic subunit delta isoform isoform X1 [K00922; EC 2.7.1.153]
- PIK3CA (109275159): phosphatidylinositol 4,5-bisphosphate 3-kinase catalytic subunit alpha isoform [K00922; EC 2.7.1.153]
- CTSK (109257023): cathepsin K isoform X1 [K01371; EC 3.4.22.38]
- FADD (109246999): FAS-associated death domain protein [K02373]
- NFKB1 (109247385): nuclear factor NF-kappa-B p105 subunit isoform X1 [K02580]
- PIK3R2 (109247606): phosphatidylinositol 3-kinase regulatory subunit beta [K02649]
- PIK3R3 (109266953): phosphatidylinositol 3-kinase regulatory subunit gamma [K02649]
- PIK3R1 (109275060): phosphatidylinositol 3-kinase regulatory subunit alpha isoform X1 [K02649]
- RIPK1 (109249466): receptor-interacting serine/threonine-protein kinase 1 [K02861; EC 2.7.11.1]
- TNF (109260532): tumor necrosis factor [K03156]
- CD40 (109272341): tumor necrosis factor receptor superfamily member 5 [K03160]
- TRAF3 (109274594): TNF receptor-associated factor 3 [K03174]
- TRAF6 (109279193): TNF receptor-associated factor 6 [K03175; EC 2.3.2.27]
- MAP2K1 (109262816): dual specificity mitogen-activated protein kinase kinase 1 isoform X1 [K04368; EC 2.7.12.2]
- MAP2K2 (109255967): dual specificity mitogen-activated protein kinase kinase 2 isoform X1 [K04369; EC 2.7.12.2]
- MAPK1 (109259699): mitogen-activated protein kinase 1 [K04371; EC 2.7.11.24]
- MAPK3 (109261343): mitogen-activated protein kinase 3 [K04371; EC 2.7.11.24]
- FOS (109253856): proto-oncogene c-Fos [K04379]
- CD14 (109252176): monocyte differentiation antigen CD14 [K04391]
- RAC1 (109251192): ras-related C3 botulinum toxin substrate 1 isoform X1 [K04392]
- CASP8 (109260762): caspase-8 isoform X1 [K04398; EC 3.4.22.61]
- TAB1 (109265583): TGF-beta-activated kinase 1 and MAP3K7-binding protein 1 isoform X1 [K04403]
- TAB2 (109252493): TGF-beta-activated kinase 1 and MAP3K7-binding protein 2 [K04404]
- MAP3K8 (109276338): mitogen-activated protein kinase kinase kinase 8 [K04415; EC 2.7.11.25]
- MAP3K7 (109263420): mitogen-activated protein kinase kinase kinase 7 isoform X1 [K04427; EC 2.7.11.25]
- MAP2K4 (109246076): dual specificity mitogen-activated protein kinase kinase 4 [K04430; EC 2.7.12.2]
- MAP2K7 (109254200): dual specificity mitogen-activated protein kinase kinase 7 isoform X1 [K04431; EC 2.7.12.2]
- MAP2K3 (109245742): dual specificity mitogen-activated protein kinase kinase 3 [K04432; EC 2.7.12.2]
- MAP2K6 (109277026): dual specificity mitogen-activated protein kinase kinase 6 isoform X1 [K04433; EC 2.7.12.2]
- MAPK8 (109264550): mitogen-activated protein kinase 8 isoform X1 [K04440; EC 2.7.11.24]
- MAPK10 (109276314): mitogen-activated protein kinase 10 isoform X1 [K04440; EC 2.7.11.24]
- MAPK9 (109278973): mitogen-activated protein kinase 9 isoform X1 [K04440; EC 2.7.11.24]
- MAPK11 (109265257): LOW QUALITY PROTEIN: mitogen-activated protein kinase 11 [K04441; EC 2.7.11.24]
- MAPK12 (109265767): mitogen-activated protein kinase 12 isoform X1 [K04441; EC 2.7.11.24]
- MAPK14 (109271512): mitogen-activated protein kinase 14 isoform X1 [K04441; EC 2.7.11.24]
- MAPK13 (109271515): mitogen-activated protein kinase 13 isoform X1 [K04441; EC 2.7.11.24]
- JUN (109266785): transcription factor AP-1 [K04448]
- AKT3 (109251379): RAC-gamma serine/threonine-protein kinase isoform X1 [K04456; EC 2.7.11.1]
- AKT2 (109256570): RAC-beta serine/threonine-protein kinase [K04456; EC 2.7.11.1]
- AKT1 (109257810): RAC-alpha serine/threonine-protein kinase isoform X1 [K04456; EC 2.7.11.1]
- CHUK (109272766): inhibitor of nuclear factor kappa-B kinase subunit alpha isoform X1 [K04467; EC 2.7.11.10]
- IL1B (109264508): interleukin-1 beta [K04519]
- IRF9 (109254992): interferon regulatory factor 9 isoform X1 [K04693]
- MYD88 (109248749): myeloid differentiation primary response protein MyD88 isoform X1 [K04729]
- IRAK1 (109259848): LOW QUALITY PROTEIN: interleukin-1 receptor-associated kinase 1 [K04730; EC 2.7.11.1]
- IRAK4 (109248991): interleukin-1 receptor-associated kinase 4 [K04733; EC 2.7.11.1]
- NFKBIA (109253320): NF-kappa-B inhibitor alpha [K04734]
- RELA (109246747): transcription factor p65 isoform X1 [K04735]
- IFNAR1 (109249714): interferon alpha/beta receptor 1 [K05130]
- IFNAR2 (109249711): interferon alpha/beta receptor 2 isoform X1 [K05131]
- TLR1 (109246261): toll-like receptor 1 [K05398]
- LY96 (109269359): lymphocyte antigen 96 [K05400]
- TLR3 (109250994): toll-like receptor 3 [K05401]
- TOLLIP (109259405): toll-interacting protein [K05402]
- TIRAP (109250350): toll/interleukin-1 receptor domain-containing adapter protein isoform X1 [K05403]
- TLR7 (109248292): toll-like receptor 7 isoform X1 [K05404]
- IL6 (109263814): interleukin-6 isoform X1 [K05405]
- IL12A (109262066): interleukin-12 subunit alpha isoform X1 [K05406]
- 109251964: C-C motif chemokine 3 [K05408]
- 109251965: C-C motif chemokine 3-like [K05408]
- TBK1 (109270431): serine/threonine-protein kinase TBK1 isoform X1 [K05410; EC 2.7.11.10]
- IRF3 (109253050): interferon regulatory factor 3 isoform X1 [K05411]
- CD80 (109266433): T-lymphocyte activation antigen CD80 isoform X1 [K05412]
- CD86 (109266469): T-lymphocyte activation antigen CD86 isoform X1 [K05413]
- 109247112: interferon alpha [K05414]
- 109247120: interferon alpha [K05414]
- 109247123: interferon alpha [K05414]
- 109261306: interferon alpha [K05414]
- 109261307: interferon alpha [K05414]
- IFNB1 (109247124): interferon beta [K05415]
- CXCL9 (109277476): C-X-C motif chemokine 9 [K05416]
- IL12B (109257574): interleukin-12 subunit beta isoform X1 [K05425]
- TICAM1 (109255994): TIR domain-containing adapter molecule 1 [K05842]
- 109261967: osteopontin [K06250]
- SPP1 (109276169): osteopontin isoform X1 [K06250]
- IKBKB (109262264): inhibitor of nuclear factor kappa-B kinase subunit beta isoform X1 [K07209; EC 2.7.11.10]
- IKBKG (109261148): NF-kappa-B essential modulator [K07210]
- 109261721: NF-kappa-B essential modulator-like [K07210]
- IKBKE (109257640): inhibitor of nuclear factor kappa-B kinase subunit epsilon isoform X1 [K07211; EC 2.7.11.10]
- IRF5 (109268969): interferon regulatory factor 5 [K09446]
- IRF7 (109259807): interferon regulatory factor 7 isoform X1 [K09447]
- CXCL8 (109277765): interleukin-8 [K10030]
- TLR2 (109262509): toll-like receptor 2 [K10159]
- TLR4 (109269905): toll-like receptor 4 isoform X1 [K10160]
- TLR9 (109247896): toll-like receptor 9 [K10161]
- TLR5 (109258909): toll-like receptor 5 [K10168]
- TLR6 (109246257): toll-like receptor 6 [K10169]
- TLR8 (109248293): toll-like receptor 8 [K10170]
- JAK1 (109266731): tyrosine-protein kinase JAK1 [K11217; EC 2.7.10.2]
- TYK2 (109254113): non-receptor tyrosine-protein kinase TYK2 isoform X1 [K11219; EC 2.7.10.2]
- STAT1 (109274693): signal transducer and activator of transcription 1-alpha/beta [K11220]
- STAT2 (109270329): signal transducer and activator of transcription 2 isoform X1 [K11221]
- CCL5 (109251958): C-C motif chemokine 5 [K12499]
- CXCL10 (109277489): C-X-C motif chemokine 10 [K12671]
- CXCL11 (109277481): C-X-C motif chemokine 11 [K12672]
- 109251966: C-C motif chemokine 4 [K12964]

The pathway described above: Toll-like receptor signaling pathway - Panthera pardus (leopard)
KEGG pathway ppad04620
Class: Organismal Systems > Immune system

Specific families of pattern recognition receptors are responsible for detecting microbial pathogens and generating innate immune responses. Toll-like receptors (TLRs) are membrane-bound receptors identified as homologs of Toll in Drosophila. Mammalian TLRs are expressed on innate immune cells, such as macrophages and dendritic cells, and respond to the membrane components of Gram-positive or Gram-negative bacteria. Pathogen recognition by TLRs provokes rapid activation of innate immunity by inducing production of proinflammatory cytokines and upregulation of costimulatory molecules. TLR signaling pathways are separated into two groups: a MyD88-dependent pathway that leads to the production of proinflammatory cytokines with quick activation of NF-{kappa}B and MAPK, and a MyD88-independent pathway associated with the induction of IFN-beta and IFN-inducible genes, and maturation of dendritic cells with slow activation of NF-{kappa}B and MAPK.
